Pathway: Legionellosis - Legionella lansingensis
KEGG pathway llg05134
Organism: Legionella lansingensis (Prokaryotes > Bacteria > other Gammaproteobacteria > Legionella)
Derived from the reference map by orthology, which does not show that the pathway is active here.
Class: Human Diseases > Infectious disease: bacterial

[Interactions and regulation (reference wiring, genes placed by orthology)]
- Key: -> activation, -| inhibition, => induced expression, =| repressed expression, --- binding, -+- dissociation, ..> indirect effect, -/- lost interaction, ... state change.
- lidA_1 is linked to 1-Phosphatidyl-1D-myo-inositol 4-phosphate (relation type not given)

[Genes]
- 44548918_02003: enhanced entry protein EnhC [K15474]
- htpB (44548918_00728): molecular chaperone GroEL [K04077; EC 5.6.1.7]
- lidA_1 (44548918_00845): Dot/Icm system substrate protein LidA [K15481]
- sdhA (44548918_02448): succinate dehydrogenase flavoprotein subunit [K00239; EC 1.3.5.1]
- lepA_1 (44548918_01917): Membrane GTPase LepA [K03596]
